Organism: Calamus simplicifolius
Source: MapMan bin assignment (PLAZA 5.0)

Genes assigned to this bin (2):
- CALSI_Maker00041187
- CALSI_Maker00025914

MapMan bin: Protein modification > glycosylation > O-linked glycosylation > hydroxyproline O-linked glycosylation > hydroxyproline-O-galactosyltransferase (HPGT)
Identifier: 18.1.2.1.2
Parent bin: Protein modification > glycosylation > O-linked glycosylation > hydroxyproline O-linked glycosylation
